A KEGG organism pathway
Organism: Staphylococcus casei (Prokaryotes > Bacteria > Bacilli > Staphylococcus)
Genes are placed on KEGG's reference pathway by orthology. The organism may not use every step.

Reaction sequence 1:
1. L-Glutamyl-tRNA(Glu) => (S)-4-Amino-5-oxopentanoate. L-Glutamyl-tRNA(Glu) + NADPH + H+ <=> (S)-4-Amino-5-oxopentanoate + tRNA(Glu) + NADP+ (R04109, EC 1.2.1.70). Catalysed by glutamyl-tRNA reductase: hemA (QMO72_06190).
2. (S)-4-Amino-5-oxopentanoate => 5-Aminolevulinate. 5-Aminolevulinate <=> (S)-4-Amino-5-oxopentanoate (R02272, EC 5.4.3.8). Catalysed by glutamate-1-semialdehyde 2,1-aminomutase: QMO72_04870, hemL (QMO72_06215).
3. 5-Aminolevulinate => Porphobilinogen. 2 5-Aminolevulinate <=> Porphobilinogen + 2 H2O (R00036, EC 4.2.1.24). Catalysed by porphobilinogen synthase: hemB (QMO72_06210).
4. Porphobilinogen => Hydroxymethylbilane. 4 Porphobilinogen + H2O <=> Hydroxymethylbilane + 4 Ammonia (R00084, EC 2.5.1.61). Catalysed by hydroxymethylbilane synthase: hemC (QMO72_06200).
5. Hydroxymethylbilane => Uroporphyrinogen III. Hydroxymethylbilane <=> Uroporphyrinogen III + H2O (R03165, EC 4.2.1.75). Catalysed by uroporphyrinogen-III synthase: QMO72_06205.
6. Uroporphyrinogen III => Coproporphyrinogen III. Uroporphyrinogen III <=> Coproporphyrinogen III + 4 CO2 (R03197, EC 4.1.1.37). Catalysed by uroporphyrinogen decarboxylase: hemE (QMO72_05235).
7. Coproporphyrinogen III => Coproporphyrin III. Coproporphyrinogen III + 3 Oxygen <=> Coproporphyrin III + 3 Hydrogen peroxide (R04178, EC 1.3.3.15). Catalysed by protoporphyrinogen/coproporphyrinogen III oxidase: hemY (QMO72_05245).
8. Coproporphyrin III => Fe-coproporphyrin III. Fe-coproporphyrin III + 2 H+ <=> Coproporphyrin III + Fe2+ (R11329, EC 4.99.1.9). Catalysed by protoporphyrin/coproporphyrin ferrochelatase: hemH (QMO72_05240).
9. Fe-coproporphyrin III => Heme. Fe-coproporphyrin III + 2 Hydrogen peroxide <=> Heme + 2 CO2 + 4 H2O (R11522, EC 1.3.98.5). Catalysed by hydrogen peroxide-dependent heme synthase: QMO72_11365.

Reaction sequence 2:
1. L-Glutamyl-tRNA(Glu) => (S)-4-Amino-5-oxopentanoate. Reaction R04109 (hemA), as in step 1 of reaction sequence 1.
2. (S)-4-Amino-5-oxopentanoate => 5-Aminolevulinate. Reaction R02272 (QMO72_04870, hemL), as in step 2 of reaction sequence 1.
3. 5-Aminolevulinate => Porphobilinogen. Reaction R00036 (hemB), as in step 3 of reaction sequence 1.
4. Porphobilinogen => Hydroxymethylbilane. Reaction R00084 (hemC), as in step 4 of reaction sequence 1.
5. Hydroxymethylbilane => Uroporphyrinogen III. Reaction R03165 (QMO72_06205), as in step 5 of reaction sequence 1.
6. Uroporphyrinogen III => Precorrin 2. 2 S-Adenosyl-L-methionine + Uroporphyrinogen III <=> 2 S-Adenosyl-L-homocysteine + Precorrin 2 (R03194, EC 2.1.1.107). Catalysed by uroporphyrin-III C-methyltransferase: cobA (QMO72_02705), cobA (QMO72_12780).
7. Precorrin 2 => Sirohydrochlorin. Precorrin 2 + NAD+ <=> Sirohydrochlorin + NADH + H+ (R03947, EC 1.3.1.76). Catalysed by precorrin-2 dehydrogenase: QMO72_02690, QMO72_12770.
8. Sirohydrochlorin => Siroheme. Siroheme + 2 H+ <=> Fe2+ + Sirohydrochlorin (R02864, EC 4.99.1.4). Catalysed by sirohydrochlorin ferrochelatase: QMO72_12775.

Reaction sequence 3 (genes listed for only part of it):
1. L-Glutamate => L-Glutamyl-tRNA(Glu). Reaction R05578. No gene is listed for this step.
2. L-Glutamyl-tRNA(Glu) => (S)-4-Amino-5-oxopentanoate. Reaction R04109 (hemA), as in step 1 of reaction sequence 1.
3. (S)-4-Amino-5-oxopentanoate => 5-Aminolevulinate. Reaction R02272 (QMO72_04870, hemL), as in step 2 of reaction sequence 1.
4. 5-Aminolevulinate => Porphobilinogen. Reaction R00036 (hemB), as in step 3 of reaction sequence 1.
5. Porphobilinogen => Hydroxymethylbilane. Reaction R00084 (hemC), as in step 4 of reaction sequence 1.
6. Hydroxymethylbilane => Uroporphyrinogen III. Reaction R03165 (QMO72_06205), as in step 5 of reaction sequence 1.
7. Uroporphyrinogen III => Coproporphyrinogen III. Reaction R03197 (hemE), as in step 6 of reaction sequence 1.
8. Coproporphyrinogen III => Protoporphyrinogen IX. Reaction R03220 or R06895. No gene is listed for this step.
9. Protoporphyrinogen IX => Protoporphyrin. Protoporphyrinogen IX + 3 Oxygen <=> Protoporphyrin + 3 Hydrogen peroxide (R03222, EC 1.3.3.4). Catalysed by protoporphyrinogen/coproporphyrinogen III oxidase: hemY.
10. Protoporphyrin => Heme. Protoporphyrin + Fe2+ <=> Heme + 2 H+ (R00310, EC 4.98.1.1). Catalysed by protoporphyrin/coproporphyrin ferrochelatase: hemH.

Further reactions:
- Uroporphyrinogen I => Coproporphyrinogen I. Uroporphyrinogen I <=> Coproporphyrinogen I + 4 CO2 (R04972, EC 4.1.1.37). Catalysed by uroporphyrinogen decarboxylase: hemE.
- Bilirubin beta-diglucuronide => D-Urobilinogen. Bilirubin beta-diglucuronide + 2 H2O + 3 Reduced acceptor <=> D-Urobilinogen + 2 D-Glucuronate + 3 Acceptor (R04979, EC 3.2.1.31). Catalysed by beta-glucuronidase: uidA (QMO72_02300).
- Heme => Heme O. Heme + H2O + trans,trans-Farnesyl diphosphate <=> Heme O + Diphosphate (R07411, EC 2.5.1.141). Catalysed by heme o synthase: cyoE (QMO72_09045).
- Heme O => Heme A. Heme O + H2O + 2 Acceptor <=> Heme A + 2 Reduced acceptor (R07412, EC 1.17.99.9). Catalysed by heme a synthase: QMO72_09050.
- Heme => 5-Oxo-delta-bilirubin + Fe2+. Heme + 5 Reduced acceptor + 4 Oxygen <=> 5-Oxo-delta-bilirubin + Fe2+ + Formaldehyde + 5 Acceptor + 4 H2O (R10468, EC 1.14.99.48). Catalysed by heme oxygenase (staphylobilin-producing): QMO72_03735.

The pathway described above: Porphyrin metabolism - Staphylococcus casei
KEGG pathway scaq00860
Class: Metabolism > Metabolism of cofactors and vitamins

Modules complete in this genome:
- Siroheme biosynthesis, glutamyl-tRNA => siroheme (M00846)
- Heme biosynthesis, bacteria, glutamyl-tRNA => coproporphyrin III => heme (M00926)
